# RNA processing > pre-mRNA splicing > U2-type-intron-specific major spliceosome > U2 small nuclear ribonucleoprotein particle (snRNP) > splicing factor 3B complex

Organism: Ananas comosus
Source: MapMan bin assignment (PLAZA 5.0)

RNA processing > pre-mRNA splicing > U2-type-intron-specific major spliceosome > U2 small nuclear ribonucleoprotein particle (snRNP) > splicing factor 3B complex > component SF3B1 (1):
- Aco012223

RNA processing > pre-mRNA splicing > U2-type-intron-specific major spliceosome > U2 small nuclear ribonucleoprotein particle (snRNP) > splicing factor 3B complex > component SF3B2 (1):
- Aco016129

RNA processing > pre-mRNA splicing > U2-type-intron-specific major spliceosome > U2 small nuclear ribonucleoprotein particle (snRNP) > splicing factor 3B complex > component SF3B3 (1):
LOC109711369

RNA processing > pre-mRNA splicing > U2-type-intron-specific major spliceosome > U2 small nuclear ribonucleoprotein particle (snRNP) > splicing factor 3B complex > component SF3B4 (1):
LOC109714264

RNA processing > pre-mRNA splicing > U2-type-intron-specific major spliceosome > U2 small nuclear ribonucleoprotein particle (snRNP) > splicing factor 3B complex > component SF3B5 (2):
Aco012426 Aco003896

RNA processing > pre-mRNA splicing > U2-type-intron-specific major spliceosome > U2 small nuclear ribonucleoprotein particle (snRNP) > splicing factor 3B complex > component SF3B6 (1):
Aco024256

Identifier: 16.2.1.2.4
Parent bin: RNA processing > pre-mRNA splicing > U2-type-intron-specific major spliceosome > U2 small nuclear ribonucleoprotein particle (snRNP)
Child terms with annotated genes: RNA processing > pre-mRNA splicing > U2-type-intron-specific major spliceosome > U2 small nuclear ribonucleoprotein particle (snRNP) > splicing factor 3B complex > component SF3B1 (1); RNA processing > pre-mRNA splicing > U2-type-intron-specific major spliceosome > U2 small nuclear ribonucleoprotein particle (snRNP) > splicing factor 3B complex > component SF3B2 (1); RNA processing > pre-mRNA splicing > U2-type-intron-specific major spliceosome > U2 small nuclear ribonucleoprotein particle (snRNP) > splicing factor 3B complex > component SF3B3 (1); RNA processing > pre-mRNA splicing > U2-type-intron-specific major spliceosome > U2 small nuclear ribonucleoprotein particle (snRNP) > splicing factor 3B complex > component SF3B4 (1); RNA processing > pre-mRNA splicing > U2-type-intron-specific major spliceosome > U2 small nuclear ribonucleoprotein particle (snRNP) > splicing factor 3B complex > component SF3B5 (2); RNA processing > pre-mRNA splicing > U2-type-intron-specific major spliceosome > U2 small nuclear ribonucleoprotein particle (snRNP) > splicing factor 3B complex > component SF3B6 (1)
